EMBL GEMs Nocardia paucivorans NBRC 100373: Glycerophospholipid metabolism
Organism: Nocardia paucivorans NBRC 100373
80 reactions and 20 genes.
The model file names no subsystems; reactions are grouped by the subsystem or pathway that their identifiers have in BiGG, VMH, KEGG or MetaCyc, so a group may be only a fragment of its pathway.

1. 2-acyl-glycerophospho-ethanolamine acyltransferase (n-C14:1) (2AGPEAT141)
   2-Acyl-sn-glycero-3-phosphoethanolamine (n-C14:1) + ATP + Tetradecenoate (n-C14:1) -> AMP + Phosphatidylethanolamine (ditetradec-7-enoyl, n-C14:1) + Diphosphate  (cytosol)
   Genes: WP_040791267.1 or WP_040791974.1

2. 2-acyl-glycerophospho-glycerol acyltransferase (n-C14:1) (2AGPGAT141)
   2-Acyl-sn-glycero-3-phosphoglycerol (n-C14:1) + ATP + Tetradecenoate (n-C14:1) -> AMP + Phosphatidylglycerol (ditetradec-7-enoyl, n-C14:1) + Diphosphate  (cytosol)
   Genes: WP_040791267.1 or WP_040791974.1

3. Acyl-(acyl carrier protein):phosphate acyltransferase (C18:1) (ACPPAT181)
   H+ + Cis-octadec-11-enoyl-[acyl-carrier protein] (n-C18:1) + Phosphate -> Acyl carrier protein + Octadecanoyl-phosphate (n-C18:1)  (cytosol)

4. Acylphosphatase (C18:1) (APH181)
   H2O + Octadecanoyl-phosphate (n-C18:1) -> 2 H+ + Octadecenoate (n-C18:1) + Phosphate  (cytosol)
   Genes: WP_040791448.1

5. 2-acyl-glycerophospho-ethanolamine acyltransferase (n-C18:1) (2AGPEAT181)
   2-Acyl-sn-glycero-3-phosphoethanolamine (n-C18:1) + ATP + Octadecenoate (n-C18:1) -> AMP + Phosphatidylethanolamine (dioctadec-11-enoyl, n-C18:1) + Diphosphate  (cytosol)
   Genes: WP_040791267.1 or WP_040791974.1

6. 2-acyl-glycerophospho-glycerol acyltransferase (n-C18:1) (2AGPGAT181)
   2-Acyl-sn-glycero-3-phosphoglycerol (n-C18:1) + ATP + Octadecenoate (n-C18:1) -> AMP + Phosphatidylglycerol (dioctadec-11-enoyl, n-C18:1) + Diphosphate  (cytosol)
   Genes: WP_040791267.1 or WP_040791974.1

7. Diacylglycerol kinase (n-C16:0) (DAGK160), EC 2.7.1.107
   1,2-Diacyl-sn-glycerol (dihexadecanoyl, n-C16:0) + ATP -> ADP + H+ + 1,2-dihexadecanoyl-sn-glycerol 3-phosphate  (cytosol)
   Genes: WP_083874162.1 or WP_083874699.1

8. CDP-diacylglycerol synthetase (n-C16:0) (DASYN160), EC 2.7.7.41
   CTP + H+ + 1,2-dihexadecanoyl-sn-glycerol 3-phosphate -> CDP-1,2-dihexadecanoylglycerol + Diphosphate  (cytosol)
   Genes: WP_085995197.1

9. CDPPT160
   CDP-1,2-dihexadecanoylglycerol + Myo-Inositol -> CMP + H+ + Phosphatidyl 1D myo inositol  (cytosol)
   Genes: WP_040791109.1

10. Phosphatidylserine syntase (n-C16:0) (PSSA160), EC 2.7.8.8
   CDP-1,2-dihexadecanoylglycerol + L-Serine -> CMP + H+ + Phosphatidylserine (dihexadecanoyl, n-C16:0)  (cytosol)
   Genes: WP_051133549.1

11. Phosphatidylserine decarboxylase (n-C16:0) (PSD160), EC 4.1.1.65
   H+ + Phosphatidylserine (dihexadecanoyl, n-C16:0) -> CO2 + Phosphatidylethanolamine (dihexadecanoyl, n-C16:0)  (cytosol)
   Genes: WP_040792950.1

12. Diacylglycerol kinase (n-C18:0) (DAGK180)
   1,2-Diacyl-sn-glycerol (dioctadecanoyl, n-C18:0) + ATP -> ADP + H+ + 1,2-dioctadecanoyl-sn-glycerol 3-phosphate  (cytosol)
   Genes: WP_083874162.1

13. CDP-diacylglycerol synthetase (n-C18:0) (DASYN180), EC 2.7.7.41
   CTP + H+ + 1,2-dioctadecanoyl-sn-glycerol 3-phosphate -> CDP-1,2-dioctadecanoylglycerol + Diphosphate  (cytosol)

14. Phosphatidylserine syntase (n-C18:0) (PSSA180), EC 2.7.8.8
   CDP-1,2-dioctadecanoylglycerol + L-Serine -> CMP + H+ + Phosphatidylserine (dioctadecanoyl, n-C18:0)  (cytosol)
   Genes: WP_051133549.1

15. Phosphatidylserine decarboxylase (n-C18:0) (PSD180), EC 4.1.1.65
   H+ + Phosphatidylserine (dioctadecanoyl, n-C18:0) -> CO2 + Phosphatidylethanolamine (dioctadecanoyl, n-C18:0)  (cytosol)
   Genes: WP_040792950.1

16. Lysophospholipase L2 (2-acylglycerophosphotidate, n-C12:0) (LPLIPAL2A120), EC 3.1.1.5
   2-dodecanoyl-sn-glycerol 3-phosphate + H2O -> Dodecanoate (n-C12:0) + Glycerol 3-phosphate + 2 H+  (cytosol)
   Genes: WP_040789100.1

17. 2-acyl-glycerophospho-ethanolamine acyltransferase (n-C12:0) (2AGPEAT120)
   2-Acyl-sn-glycero-3-phosphoethanolamine (n-C12:0) + ATP + Dodecanoate (n-C12:0) -> AMP + Phosphatidylethanolamine (didodecanoyl, n-C12:0) + Diphosphate  (cytosol)
   Genes: WP_040791267.1 or WP_040791974.1

18. 2-acyl-glycerophospho-glycerol acyltransferase (n-C12:0) (2AGPGAT120)
   2-Acyl-sn-glycero-3-phosphoglycerol (n-C12:0) + ATP + Dodecanoate (n-C12:0) -> AMP + Phosphatidylglycerol (didodecanoyl, n-C12:0) + Diphosphate  (cytosol)
   Genes: WP_040791267.1 or WP_040791974.1

19. Glycerol-3-phosphate acyltransferase (C12:0) (G3PAT120), EC 2.3.1.15
   Dodecanoyl-ACP (n-C12:0ACP) + Glycerol 3-phosphate -> 1-dodecanoyl-sn-glycerol 3-phosphate + Acyl carrier protein  (cytosol)

20. 1-tetradecanoyl-sn-glycerol 3-phosphate O-acyltransferase (n-C12:0) (AGPAT120), EC 2.3.1.51
   1-dodecanoyl-sn-glycerol 3-phosphate + Dodecanoyl-ACP (n-C12:0ACP) -> Acyl carrier protein + 1,2-didodecanoyl-sn-glycerol 3-phosphate  (cytosol)
   Genes: WP_040792746.1

21. Phosphatidate phosphatase (n-C12:0) (PAPA120)
   H2O + 1,2-didodecanoyl-sn-glycerol 3-phosphate -> 1,2-Diacyl-sn-glycerol (didodecanoyl, n-C12:0) + Phosphate  (cytosol)

22. Diacylglycerol kinase (n-C12:0) (DAGK120)
   1,2-Diacyl-sn-glycerol (didodecanoyl, n-C12:0) + ATP -> ADP + H+ + 1,2-didodecanoyl-sn-glycerol 3-phosphate  (cytosol)
   Genes: WP_083874162.1

23. Glycerol-3-phosphate acyltransferase (C14:0) (G3PAT140), EC 2.3.1.15
   Glycerol 3-phosphate + Myristoyl-ACP (n-C14:0ACP) -> 1-tetradecanoyl-sn-glycerol 3-phosphate + Acyl carrier protein  (cytosol)

24. 1-tetradecanoyl-sn-glycerol 3-phosphate O-acyltransferase (n-C14:0) (AGPAT140), EC 2.3.1.51
   1-tetradecanoyl-sn-glycerol 3-phosphate + Myristoyl-ACP (n-C14:0ACP) -> Acyl carrier protein + 1,2-ditetradecanoyl-sn-glycerol 3-phosphate  (cytosol)
   Genes: WP_040792746.1

25. Phosphatidate phosphatase (n-C14:0) (PAPA140)
   H2O + 1,2-ditetradecanoyl-sn-glycerol 3-phosphate -> 1,2-Diacyl-sn-glycerol (ditetradecanoyl, n-C14:0) + Phosphate  (cytosol)

26. Diacylglycerol kinase (n-C14:0) (DAGK140)
   1,2-Diacyl-sn-glycerol (ditetradecanoyl, n-C14:0) + ATP -> ADP + H+ + 1,2-ditetradecanoyl-sn-glycerol 3-phosphate  (cytosol)
   Genes: WP_083874162.1

27. Glycerol-3-phosphate acyltransferase (C16:0) (G3PAT160), EC 2.3.1.15
   Glycerol 3-phosphate + Palmitoyl-ACP (n-C16:0ACP) -> 1-hexadecanoyl-sn-glycerol 3-phosphate + Acyl carrier protein  (cytosol)
   Genes: WP_040788493.1

28. 1-hexadecanoyl-sn-glycerol 3-phosphate O-acyltransferase (n-C16:0) (AGPAT160), EC 2.3.1.51
   1-hexadecanoyl-sn-glycerol 3-phosphate + Palmitoyl-ACP (n-C16:0ACP) -> Acyl carrier protein + 1,2-dihexadecanoyl-sn-glycerol 3-phosphate  (cytosol)
   Genes: WP_040788798.1 or WP_040790060.1 or WP_040792746.1

29. Glycerol-3-phosphate acyltransferase (C16:1) (G3PAT161), EC 2.3.1.15
   Glycerol 3-phosphate + Cis-hexadec-9-enoyl-[acyl-carrier protein] (n-C16:1) -> 1-hexadec-9-enoyl-sn-glycerol 3-phosphate + Acyl carrier protein  (cytosol)

30. 1-hexadec-7-enoyl-sn-glycerol 3-phosphate O-acyltransferase (n-C16:1) (AGPAT161), EC 2.3.1.51
   1-hexadec-9-enoyl-sn-glycerol 3-phosphate + Cis-hexadec-9-enoyl-[acyl-carrier protein] (n-C16:1) -> Acyl carrier protein + 1,2-dihexadec-9-enoyl-sn-glycerol 3-phosphate  (cytosol)
   Genes: WP_040792746.1

31. Phosphatidate phosphatase (n-C16:1) (PAPA161)
   H2O + 1,2-dihexadec-9-enoyl-sn-glycerol 3-phosphate -> 1,2-Diacyl-sn-glycerol (dihexadec-9-enoyl, n-C16:1) + Phosphate  (cytosol)

32. Diacylglycerol kinase (n-C16:1) (DAGK161)
   1,2-Diacyl-sn-glycerol (dihexadec-9-enoyl, n-C16:1) + ATP -> ADP + H+ + 1,2-dihexadec-9-enoyl-sn-glycerol 3-phosphate  (cytosol)
   Genes: WP_083874162.1

33. Glycerol-3-phosphate acyltransferase (C18:0) (G3PAT180), EC 2.3.1.15
   Glycerol 3-phosphate + Octadecanoyl-ACP (n-C18:0ACP) -> 1-octadecanoyl-sn-glycerol 3-phosphate + Acyl carrier protein  (cytosol)

34. 1-octadecanoyl-sn-glycerol 3-phosphate O-acyltransferase (n-C18:0) (AGPAT180), EC 2.3.1.51
   1-octadecanoyl-sn-glycerol 3-phosphate + Octadecanoyl-ACP (n-C18:0ACP) -> Acyl carrier protein + 1,2-dioctadecanoyl-sn-glycerol 3-phosphate  (cytosol)
   Genes: WP_040792746.1

35. Glycerol-3-phosphate acyltransferase (C18:1) (G3PAT181), EC 2.3.1.15
   Glycerol 3-phosphate + Cis-octadec-11-enoyl-[acyl-carrier protein] (n-C18:1) -> 1-octadec-11-enoyl-sn-glycerol 3-phosphate + Acyl carrier protein  (cytosol)

36. 1-octadec-7-enoyl-sn-glycerol 3-phosphate O-acyltransferase (n-C18:1) (AGPAT181), EC 2.3.1.51
   1-octadec-11-enoyl-sn-glycerol 3-phosphate + Cis-octadec-11-enoyl-[acyl-carrier protein] (n-C18:1) -> Acyl carrier protein + 1,2-dioctadec-11-enoyl-sn-glycerol 3-phosphate  (cytosol)
   Genes: WP_040792746.1

37. Phosphatidate phosphatase (n-C18:1) (PAPA181)
   H2O + 1,2-dioctadec-11-enoyl-sn-glycerol 3-phosphate -> 1,2-Diacyl-sn-glycerol (dioctadec-11-enoyl, n-C18:1) + Phosphate  (cytosol)

38. Diacylglycerol kinase (n-C18:1) (DAGK181)
   1,2-Diacyl-sn-glycerol (dioctadec-11-enoyl, n-C18:1) + ATP -> ADP + H+ + 1,2-dioctadec-11-enoyl-sn-glycerol 3-phosphate  (cytosol)
   Genes: WP_083874162.1

39. Glycerol-3-phosphate dehydrogenase (NAD) (G3PD1), EC 1.1.1.94
   Glycerol 3-phosphate + NAD+ <-> Dihydroxyacetone phosphate + H+ + NADH  (cytosol)
   Genes: WP_040788746.1 or WP_040789501.1 or WP_040791462.1 or WP_040793149.1

40. Lysophospholipase L2 (2-acylglycerophosphotidate, n-C14:0) (LPLIPAL2A140), EC 3.1.1.5
   2-tetradecanoyl-sn-glycerol 3-phosphate + H2O -> Glycerol 3-phosphate + 2 H+ + Tetradecanoate (n-C14:0)  (cytosol)
   Genes: WP_040789100.1

41. 2-acyl-glycerophospho-ethanolamine acyltransferase (n-C14:0) (2AGPEAT140)
   2-Acyl-sn-glycero-3-phosphoethanolamine (n-C14:0) + ATP + Tetradecanoate (n-C14:0) -> AMP + Phosphatidylethanolamine (ditetradecanoyl, n-C14:0) + Diphosphate  (cytosol)
   Genes: WP_040791267.1 or WP_040791974.1

42. 2-acyl-glycerophospho-glycerol acyltransferase (n-C14:0) (2AGPGAT140)
   2-Acyl-sn-glycero-3-phosphoglycerol (n-C14:0) + ATP + Tetradecanoate (n-C14:0) -> AMP + Phosphatidylglycerol (ditetradecanoyl, n-C14:0) + Diphosphate  (cytosol)
   Genes: WP_040791267.1 or WP_040791974.1

43. Lysophospholipase L2 (2-acylglycerophosphotidate, n-C16:0) (LPLIPAL2A160), EC 3.1.1.5
   2-hexadecanoyl-sn-glycerol 3-phosphate + H2O -> Glycerol 3-phosphate + 2 H+ + Hexadecanoate (n-C16:0)  (cytosol)
   Genes: WP_040789100.1

44. 2-acyl-glycerophospho-ethanolamine acyltransferase (n-C16:0) (2AGPEAT160), EC 2.3.1.40
   2-Acyl-sn-glycero-3-phosphoethanolamine (n-C16:0) + ATP + Hexadecanoate (n-C16:0) -> AMP + Phosphatidylethanolamine (dihexadecanoyl, n-C16:0) + Diphosphate  (cytosol)
   Genes: WP_040791267.1 or WP_040791974.1

45. 2-acyl-glycerophospho-glycerol acyltransferase (n-C16:0) (2AGPGAT160)
   2-Acyl-sn-glycero-3-phosphoglycerol (n-C16:0) + ATP + Hexadecanoate (n-C16:0) -> AMP + Phosphatidylglycerol (dihexadecanoyl, n-C16:0) + Diphosphate  (cytosol)
   Genes: WP_040791267.1 or WP_040791974.1

46. Lysophospholipase L2 (2-acylglycerophosphotidate, n-C16:1) (LPLIPAL2A161)
   2-hexadec-9-enoyl-sn-glycerol 3-phosphate + H2O -> Glycerol 3-phosphate + 2 H+ + Hexadecenoate (n-C16:1)  (cytosol)
   Genes: WP_040789100.1

47. 2-acyl-glycerophospho-ethanolamine acyltransferase (n-C16:1) (2AGPEAT161)
   2-Acyl-sn-glycero-3-phosphoethanolamine (n-C16:1) + ATP + Hexadecenoate (n-C16:1) -> AMP + Phosphatidylethanolamine (dihexadec-9enoyl, n-C16:1) + Diphosphate  (cytosol)
   Genes: WP_040791267.1 or WP_040791974.1

48. 2-acyl-glycerophospho-glycerol acyltransferase (n-C16:1) (2AGPGAT161)
   2-Acyl-sn-glycero-3-phosphoglycerol (n-C16:1) + ATP + Hexadecenoate (n-C16:1) -> AMP + Phosphatidylglycerol (dihexadec-9-enoyl, n-C16:1) + Diphosphate  (cytosol)
   Genes: WP_040791267.1 or WP_040791974.1

49. Lysophospholipase L2 (2-acylglycerophosphotidate, n-C18:1) (LPLIPAL2A181)
   2-octadec-11-enoyl-sn-glycerol 3-phosphate + H2O -> Glycerol 3-phosphate + 2 H+ + Octadecenoate (n-C18:1)  (cytosol)
   Genes: WP_040789100.1

50. Lysophospholipase L2 (2-acylglycerophosphoethanolamine, n-C16:0) (LPLIPAL2E160), EC 3.1.1.5
   2-Acyl-sn-glycero-3-phosphoethanolamine (n-C16:0) + H2O -> Sn-Glycero-3-phosphoethanolamine + H+ + Hexadecanoate (n-C16:0)  (cytosol)
   Genes: WP_040789100.1 or WP_083874169.1

51. Glycerophosphodiester phosphodiesterase (Glycerophosphoethanolamine) (GPDDA2), EC 3.1.4.46
   Sn-Glycero-3-phosphoethanolamine + H2O -> Ethanolamine + Glycerol 3-phosphate + H+  (cytosol)
   Genes: WP_040787778.1

52. Lysophospholipase L2 (2-acylglycerophosphoethanolamine, n-C18:0) (LPLIPAL2E180), EC 3.1.1.5
   2-Acyl-sn-glycero-3-phosphoethanolamine (n-C18:0) + H2O -> Sn-Glycero-3-phosphoethanolamine + H+ + Octadecanoate (n-C18:0)  (cytosol)
   Genes: WP_040789100.1 or WP_083874169.1

53. 2-acyl-glycerophospho-ethanolamine acyltransferase (n-C18:0) (2AGPEAT180), EC 2.3.1.40
   2-Acyl-sn-glycero-3-phosphoethanolamine (n-C18:0) + ATP + Octadecanoate (n-C18:0) -> AMP + Phosphatidylethanolamine (dioctadecanoyl, n-C18:0) + Diphosphate  (cytosol)
   Genes: WP_040791267.1 or WP_040791974.1

54. 2-acyl-glycerophospho-glycerol acyltransferase (n-C18:0) (2AGPGAT180)
   2-Acyl-sn-glycero-3-phosphoglycerol (n-C18:0) + ATP + Octadecanoate (n-C18:0) -> AMP + Phosphatidylglycerol (dioctadecanoyl, n-C18:0) + Diphosphate  (cytosol)
   Genes: WP_040791267.1 or WP_040791974.1

55. Phosphatidate phosphatase (periplasmic, n-C18:0) (PAPA180pp)
   H2O + 1,2-dioctadecanoyl-sn-glycerol 3-phosphate -> 1,2-Diacyl-sn-glycerol (dioctadecanoyl, n-C18:0) + Phosphate  (periplasm)

56. Phospholipase A1 (phosphatidate, n-C12:0) (periplasm) (PLIPA1A120pp), EC 3.1.1.32
   H2O + 1,2-didodecanoyl-sn-glycerol 3-phosphate -> 2-dodecanoyl-sn-glycerol 3-phosphate + Dodecanoate (n-C12:0)  (periplasm)

57. Phospholipase A1 (phosphatidate, n-C14:0) (periplasm) (PLIPA1A140pp), EC 3.1.1.32
   H2O + 1,2-ditetradecanoyl-sn-glycerol 3-phosphate -> 2-tetradecanoyl-sn-glycerol 3-phosphate + Tetradecanoate (n-C14:0)  (periplasm)

58. Phospholipase A1 (phosphatidate, n-C16:0) (periplasm) (PLIPA1A160pp), EC 3.1.1.32
   H2O + 1,2-dihexadecanoyl-sn-glycerol 3-phosphate -> 2-hexadecanoyl-sn-glycerol 3-phosphate + Hexadecanoate (n-C16:0)  (periplasm)

59. Phospholipase A1 (phosphatidate, n-C16:1) (periplasm) (PLIPA1A161pp)
   H2O + 1,2-dihexadec-9-enoyl-sn-glycerol 3-phosphate -> 2-hexadec-9-enoyl-sn-glycerol 3-phosphate + Hexadecenoate (n-C16:1)  (periplasm)

60. Phospholipase A1 (phosphatidate, n-C18:1) (periplasm) (PLIPA1A181pp)
   H2O + 1,2-dioctadec-11-enoyl-sn-glycerol 3-phosphate -> 2-octadec-11-enoyl-sn-glycerol 3-phosphate + Octadecenoate (n-C18:1)  (periplasm)

61. Phospholipase A1 (phosphatidylethanolamine, n-C12:0) (periplasm) (PLIPA1E120pp)
   H2O + Phosphatidylethanolamine (didodecanoyl, n-C12:0) -> 2-Acyl-sn-glycero-3-phosphoethanolamine (n-C12:0) + Dodecanoate (n-C12:0) + H+  (periplasm)

62. Phospholipase A1 (phosphatidylethanolamine, n-C14:0) (periplasm) (PLIPA1E140pp)
   H2O + Phosphatidylethanolamine (ditetradecanoyl, n-C14:0) -> 2-Acyl-sn-glycero-3-phosphoethanolamine (n-C14:0) + H+ + Tetradecanoate (n-C14:0)  (periplasm)

63. Phospholipase A1 (phosphatidylethanolamine, n-C14:1) (periplasm) (PLIPA1E141pp)
   H2O + Phosphatidylethanolamine (ditetradec-7-enoyl, n-C14:1) -> 2-Acyl-sn-glycero-3-phosphoethanolamine (n-C14:1) + H+ + Tetradecenoate (n-C14:1)  (periplasm)

64. Phospholipase A1 (phosphatidylethanolamine, n-C16:0) (periplasm) (PLIPA1E160pp), EC 3.1.1.32
   H2O + Phosphatidylethanolamine (dihexadecanoyl, n-C16:0) -> 2-Acyl-sn-glycero-3-phosphoethanolamine (n-C16:0) + H+ + Hexadecanoate (n-C16:0)  (periplasm)

65. Phospholipase A1 (phosphatidylethanolamine, n-C16:1) (periplasm) (PLIPA1E161pp)
   H2O + Phosphatidylethanolamine (dihexadec-9enoyl, n-C16:1) -> 2-Acyl-sn-glycero-3-phosphoethanolamine (n-C16:1) + H+ + Hexadecenoate (n-C16:1)  (periplasm)

66. Phospholipase A1 (phosphatidylethanolamine, n-C18:0) (periplasm) (PLIPA1E180pp), EC 3.1.1.32
   H2O + Phosphatidylethanolamine (dioctadecanoyl, n-C18:0) -> 2-Acyl-sn-glycero-3-phosphoethanolamine (n-C18:0) + H+ + Octadecanoate (n-C18:0)  (periplasm)

67. Phospholipase A1 (phosphatidylethanolamine, n-C18:1) (periplasm) (PLIPA1E181pp)
   H2O + Phosphatidylethanolamine (dioctadec-11-enoyl, n-C18:1) -> 2-Acyl-sn-glycero-3-phosphoethanolamine (n-C18:1) + H+ + Octadecenoate (n-C18:1)  (periplasm)

68. Phospholipase A1 (phosphatidylglycerol, n-C12:0) (periplasm) (PLIPA1G120pp)
   H2O + Phosphatidylglycerol (didodecanoyl, n-C12:0) -> 2-Acyl-sn-glycero-3-phosphoglycerol (n-C12:0) + Dodecanoate (n-C12:0) + H+  (periplasm)

69. Phospholipase A1 (phosphatidylglycerol, n-C14:0) (periplasm) (PLIPA1G140pp)
   H2O + Phosphatidylglycerol (ditetradecanoyl, n-C14:0) -> 2-Acyl-sn-glycero-3-phosphoglycerol (n-C14:0) + H+ + Tetradecanoate (n-C14:0)  (periplasm)

70. Phospholipase A1 (phosphatidylglycerol, n-C14:1) (periplasm) (PLIPA1G141pp)
   H2O + Phosphatidylglycerol (ditetradec-7-enoyl, n-C14:1) -> 2-Acyl-sn-glycero-3-phosphoglycerol (n-C14:1) + H+ + Tetradecenoate (n-C14:1)  (periplasm)

71. Phospholipase A1 (phosphatidylglycerol, n-C16:0) (periplasm) (PLIPA1G160pp)
   H2O + Phosphatidylglycerol (dihexadecanoyl, n-C16:0) -> 2-Acyl-sn-glycero-3-phosphoglycerol (n-C16:0) + H+ + Hexadecanoate (n-C16:0)  (periplasm)

72. Phospholipase A1 (phosphatidylglycerol, n-C16:1) (periplasm) (PLIPA1G161pp)
   H2O + Phosphatidylglycerol (dihexadec-9-enoyl, n-C16:1) -> 2-Acyl-sn-glycero-3-phosphoglycerol (n-C16:1) + H+ + Hexadecenoate (n-C16:1)  (periplasm)

73. Phospholipase A1 (phosphatidylglycerol, n-C18:0) (periplasm) (PLIPA1G180pp)
   H2O + Phosphatidylglycerol (dioctadecanoyl, n-C18:0) -> 2-Acyl-sn-glycero-3-phosphoglycerol (n-C18:0) + H+ + Octadecanoate (n-C18:0)  (periplasm)

74. Phospholipase A1 (phosphatidylglycerol, n-C18:1) (periplasm) (PLIPA1G181pp)
   H2O + Phosphatidylglycerol (dioctadec-11-enoyl, n-C18:1) -> 2-Acyl-sn-glycero-3-phosphoglycerol (n-C18:1) + H+ + Octadecenoate (n-C18:1)  (periplasm)

75. CDP-Diacylglycerol pyrophostatase (C16:0, C19:0) (CDAPPA160190)
   H2O + Cdp diacylglycerol (C16:0, C19:0) -> CMP + 2 H+ + 1,2-sn-glycerol 3-phosphate  (cytosol)

76. CDP-diacylglycerol synthetase (C16:0, C19:0) (DASYN160190)
   CTP + H+ + 1,2-sn-glycerol 3-phosphate -> Diphosphate + Cdp diacylglycerol (C16:0, C19:0)  (cytosol)
   Genes: WP_085995197.1

77. CDAPPA190
   H2O + Cdp diacylglycerol (C19:0, C19:0) -> CMP + 2 H+ + 1,2-sn-glycerol 3-phosphate  (cytosol)

78. DASYN190190
   CTP + H+ + 1,2-sn-glycerol 3-phosphate -> Diphosphate + Cdp diacylglycerol (C19:0, C19:0)  (cytosol)
   Genes: WP_085995197.1

79. Diacylglycerol kinase (n-C14:1) (DAGK141)
   1,2-Diacyl-sn-glycerol (ditetradec-7-enoyl, n-C14:1) + ATP -> ADP + H+ + 1,2-ditetradec-7-enoyl-sn-glycerol 3-phosphate  (cytosol)
   Genes: WP_083874162.1

80. Phosphatidate phosphatase (n-C14:1) (PAPA141)
   H2O + 1,2-ditetradec-7-enoyl-sn-glycerol 3-phosphate -> 1,2-Diacyl-sn-glycerol (ditetradec-7-enoyl, n-C14:1) + Phosphate  (cytosol)